Organism: Boechera stricta
Source: PlantRegMap (part 4 of 4)
Method: promoter scan with the factor's binding motif, no further support

Genes with the motif in their promoter, continued:
Bostr.2983s0197, Bostr.2983s0198, Bostr.2983s0207, Bostr.2983s0216, Bostr.2983s0217, Bostr.2983s0219, Bostr.2983s0222, Bostr.2983s0225, Bostr.29863s0003, Bostr.29938s0001, Bostr.30057s0001, Bostr.30057s0003, Bostr.30057s0004, Bostr.30057s0005, Bostr.30057s0012, Bostr.30057s0022, Bostr.30057s0024, Bostr.30057s0025, Bostr.30057s0028, Bostr.30057s0045, Bostr.30057s0049, Bostr.30057s0060, Bostr.30057s0069, Bostr.30057s0071, Bostr.30057s0080,
Bostr.30057s0084, Bostr.30057s0088, Bostr.30057s0099, Bostr.30271s0001, Bostr.30275s0001, Bostr.30275s0003, Bostr.30275s0015, Bostr.30275s0016, Bostr.30275s0020, Bostr.30275s0027, Bostr.30275s0028, Bostr.30275s0030, Bostr.30275s0032, Bostr.30275s0033, Bostr.30275s0039, Bostr.30275s0040, Bostr.30275s0043, Bostr.30275s0048, Bostr.30275s0049, Bostr.30275s0051, Bostr.30275s0076, Bostr.30275s0082, Bostr.30275s0084, Bostr.30275s0085, Bostr.30275s0092,
Bostr.30275s0115, Bostr.30275s0116, Bostr.30275s0117, Bostr.30275s0122, Bostr.30275s0128, Bostr.30275s0131, Bostr.30275s0134, Bostr.30275s0138, Bostr.30275s0143, Bostr.30275s0145, Bostr.30275s0149, Bostr.30275s0151, Bostr.30275s0164, Bostr.30275s0170, Bostr.30275s0172, Bostr.30275s0173, Bostr.30275s0174, Bostr.30275s0175, Bostr.30275s0176, Bostr.30275s0177, Bostr.30275s0179, Bostr.30275s0180, Bostr.30275s0184, Bostr.30275s0187, Bostr.30275s0199,
Bostr.30275s0201, Bostr.30275s0217, Bostr.30275s0218, Bostr.30275s0222, Bostr.30275s0226, Bostr.30275s0229, Bostr.30275s0231, Bostr.30275s0232, Bostr.30275s0233, Bostr.30275s0236, Bostr.30275s0237, Bostr.30275s0239, Bostr.30275s0240, Bostr.30275s0251, Bostr.30275s0253, Bostr.30275s0258, Bostr.30275s0264, Bostr.30275s0269, Bostr.30275s0277, Bostr.30275s0279, Bostr.30275s0280, Bostr.30275s0283, Bostr.30275s0284, Bostr.30275s0287, Bostr.30275s0304,
Bostr.30275s0305, Bostr.30275s0306, Bostr.30275s0310, Bostr.30275s0313, Bostr.30275s0314, Bostr.30275s0323, Bostr.30275s0325, Bostr.30275s0329, Bostr.30275s0339, Bostr.30275s0344, Bostr.30275s0345, Bostr.30275s0347, Bostr.30275s0352, Bostr.30275s0359, Bostr.30275s0360, Bostr.30275s0366, Bostr.30275s0368, Bostr.30275s0382, Bostr.30275s0388, Bostr.30275s0389, Bostr.30275s0394, Bostr.30275s0398, Bostr.30275s0403, Bostr.30275s0405, Bostr.30275s0408,
Bostr.30275s0410, Bostr.30275s0415, Bostr.30275s0417, Bostr.30275s0429, Bostr.30275s0434, Bostr.30275s0438, Bostr.30275s0439, Bostr.30275s0446, Bostr.30275s0448, Bostr.30275s0454, Bostr.30275s0455, Bostr.30275s0462, Bostr.30275s0466, Bostr.30275s0472, Bostr.30275s0489, Bostr.30373s0001, Bostr.30373s0002, Bostr.3053s0020, Bostr.3127s0001, Bostr.3127s0002, Bostr.3148s0005, Bostr.3148s0013, Bostr.3148s0017, Bostr.3148s0019, Bostr.3148s0029,
Bostr.3148s0032, Bostr.3148s0034, Bostr.3148s0049, Bostr.3148s0051, Bostr.3148s0052, Bostr.3148s0053, Bostr.3148s0055, Bostr.3148s0064, Bostr.3148s0069, Bostr.3148s0071, Bostr.3148s0078, Bostr.3148s0079, Bostr.3148s0080, Bostr.3148s0082, Bostr.3148s0083, Bostr.3148s0090, Bostr.3148s0095, Bostr.3148s0096, Bostr.3148s0102, Bostr.3148s0103, Bostr.3148s0113, Bostr.3148s0119, Bostr.3148s0120, Bostr.3148s0122, Bostr.3148s0123,
Bostr.3148s0126, Bostr.3148s0127, Bostr.3148s0132, Bostr.3148s0143, Bostr.3148s0152, Bostr.3148s0157, Bostr.3148s0162, Bostr.3148s0166, Bostr.3148s0167, Bostr.3148s0171, Bostr.3148s0173, Bostr.3148s0179, Bostr.3148s0181, Bostr.3148s0183, Bostr.3148s0190, Bostr.3148s0193, Bostr.3148s0198, Bostr.3148s0199, Bostr.3148s0200, Bostr.3148s0205, Bostr.3148s0210, Bostr.3148s0218, Bostr.3148s0220, Bostr.3148s0221, Bostr.3148s0224,
Bostr.3148s0226, Bostr.3148s0228, Bostr.3148s0234, Bostr.3148s0235, Bostr.3148s0238, Bostr.3148s0251, Bostr.3148s0266, Bostr.3148s0268, Bostr.3148s0270, Bostr.3148s0275, Bostr.3148s0282, Bostr.3148s0283, Bostr.3279s0020, Bostr.3279s0027, Bostr.3279s0033, Bostr.3279s0037, Bostr.3288s0001, Bostr.3288s0007, Bostr.3288s0009, Bostr.3288s0012, Bostr.3288s0016, Bostr.3288s0020, Bostr.3288s0025, Bostr.3288s0026, Bostr.3288s0027,
Bostr.3288s0033, Bostr.3288s0040, Bostr.3288s0041, Bostr.3288s0042, Bostr.3288s0045, Bostr.3288s0046, Bostr.3288s0047, Bostr.3288s0049, Bostr.3288s0054, Bostr.3288s0055, Bostr.3288s0059, Bostr.3288s0063, Bostr.3288s0064, Bostr.3288s0068, Bostr.3288s0070, Bostr.3288s0074, Bostr.3288s0075, Bostr.3288s0076, Bostr.3288s0077, Bostr.3288s0078, Bostr.3288s0082, Bostr.3288s0085, Bostr.3288s0095, Bostr.3288s0097, Bostr.3288s0103,
Bostr.3288s0106, Bostr.3288s0108, Bostr.3288s0112, Bostr.3288s0116, Bostr.3288s0117, Bostr.3288s0118, Bostr.3288s0120, Bostr.3288s0121, Bostr.3288s0129, Bostr.3288s0132, Bostr.3288s0141, Bostr.3288s0143, Bostr.3288s0145, Bostr.3288s0149, Bostr.3288s0153, Bostr.3288s0154, Bostr.3288s0163, Bostr.3288s0164, Bostr.3288s0166, Bostr.3288s0167, Bostr.3288s0168, Bostr.3288s0169, Bostr.3288s0171, Bostr.3288s0185, Bostr.3288s0187,
Bostr.3288s0192, Bostr.3288s0195, Bostr.3288s0196, Bostr.3288s0197, Bostr.3288s0198, Bostr.3288s0199, Bostr.3288s0204, Bostr.3288s0206, Bostr.3288s0209, Bostr.3288s0212, Bostr.3359s0004, Bostr.3359s0005, Bostr.3359s0017, Bostr.3359s0018, Bostr.3359s0025, Bostr.3359s0061, Bostr.3359s0068, Bostr.3359s0076, Bostr.3359s0079, Bostr.3359s0084, Bostr.3359s0085, Bostr.3359s0086, Bostr.3359s0092, Bostr.3359s0098, Bostr.3359s0105,
Bostr.3359s0110, Bostr.3359s0111, Bostr.3359s0114, Bostr.3359s0116, Bostr.3359s0120, Bostr.3359s0126, Bostr.3359s0138, Bostr.3359s0139, Bostr.3359s0143, Bostr.3359s0144, Bostr.3359s0147, Bostr.3359s0151, Bostr.3359s0153, Bostr.3359s0154, Bostr.3359s0155, Bostr.3359s0173, Bostr.3359s0175, Bostr.3359s0176, Bostr.3359s0181, Bostr.3359s0186, Bostr.3595s0001, Bostr.3640s0001, Bostr.3640s0011, Bostr.3640s0012, Bostr.3640s0017,
Bostr.3640s0020, Bostr.3640s0022, Bostr.3640s0029, Bostr.3640s0030, Bostr.3640s0033, Bostr.3640s0035, Bostr.3640s0036, Bostr.3640s0037, Bostr.3640s0040, Bostr.3640s0044, Bostr.3640s0045, Bostr.3640s0046, Bostr.3640s0047, Bostr.3640s0048, Bostr.3640s0049, Bostr.3640s0051, Bostr.3640s0056, Bostr.3640s0059, Bostr.3640s0066, Bostr.3640s0072, Bostr.3640s0074, Bostr.3640s0075, Bostr.3640s0080, Bostr.3640s0082, Bostr.3640s0086,
Bostr.3640s0088, Bostr.3640s0091, Bostr.3640s0093, Bostr.3640s0096, Bostr.3640s0098, Bostr.3640s0104, Bostr.3640s0108, Bostr.3640s0109, Bostr.3640s0113, Bostr.3640s0115, Bostr.3640s0124, Bostr.3640s0125, Bostr.3640s0127, Bostr.3640s0129, Bostr.3640s0133, Bostr.3640s0138, Bostr.3640s0139, Bostr.3640s0142, Bostr.3640s0143, Bostr.3640s0149, Bostr.3640s0150, Bostr.3640s0153, Bostr.3640s0155, Bostr.3640s0157, Bostr.3640s0159,
Bostr.3640s0161, Bostr.3640s0162, Bostr.3640s0166, Bostr.3640s0171, Bostr.3640s0175, Bostr.3640s0180, Bostr.3751s0011, Bostr.3751s0018, Bostr.3751s0019, Bostr.3751s0037, Bostr.3751s0043, Bostr.3853s0001, Bostr.3877s0006, Bostr.3877s0018, Bostr.3877s0021, Bostr.3877s0027, Bostr.3877s0031, Bostr.3877s0034, Bostr.3877s0037, Bostr.3877s0038, Bostr.3877s0042, Bostr.3877s0047, Bostr.3877s0052, Bostr.3877s0060, Bostr.4485s0003,
Bostr.4485s0006, Bostr.4485s0013, Bostr.4485s0017, Bostr.4824s0003, Bostr.4824s0006, Bostr.4824s0008, Bostr.4824s0035, Bostr.4824s0041, Bostr.4824s0043, Bostr.4824s0048, Bostr.4824s0051, Bostr.4824s0052, Bostr.4824s0054, Bostr.4824s0055, Bostr.4824s0057, Bostr.4824s0063, Bostr.4824s0064, Bostr.4824s0067, Bostr.4825s0003, Bostr.4825s0004, Bostr.4825s0005, Bostr.4825s0007, Bostr.4825s0015, Bostr.4825s0018, Bostr.4825s0023,
Bostr.5022s0006, Bostr.5022s0013, Bostr.5022s0016, Bostr.5022s0019, Bostr.5022s0023, Bostr.5022s0032, Bostr.5022s0033, Bostr.5022s0035, Bostr.5022s0037, Bostr.5022s0040, Bostr.5022s0046, Bostr.5022s0050, Bostr.5022s0052, Bostr.5022s0056, Bostr.5022s0057, Bostr.5022s0058, Bostr.5022s0066, Bostr.5022s0081, Bostr.5022s0082, Bostr.5022s0087, Bostr.5022s0089, Bostr.5022s0091, Bostr.5022s0100, Bostr.5022s0112, Bostr.5022s0115,
Bostr.5022s0128, Bostr.5022s0136, Bostr.5022s0141, Bostr.5022s0142, Bostr.5022s0152, Bostr.5022s0159, Bostr.5022s0162, Bostr.5224s0003, Bostr.5224s0004, Bostr.5224s0005, Bostr.5224s0017, Bostr.5224s0018, Bostr.5325s0015, Bostr.5325s0016, Bostr.5325s0019, Bostr.5325s0026, Bostr.5325s0028, Bostr.5325s0031, Bostr.5325s0034, Bostr.5325s0036, Bostr.5325s0043, Bostr.5325s0052, Bostr.5325s0059, Bostr.5325s0065, Bostr.5325s0067,
Bostr.5325s0074, Bostr.5325s0077, Bostr.5325s0078, Bostr.5325s0080, Bostr.5325s0081, Bostr.5325s0083, Bostr.5325s0091, Bostr.5325s0092, Bostr.5325s0094, Bostr.5325s0097, Bostr.5325s0098, Bostr.5325s0100, Bostr.5325s0108, Bostr.5325s0109, Bostr.5325s0116, Bostr.5325s0127, Bostr.5325s0131, Bostr.5325s0134, Bostr.5325s0140, Bostr.5325s0144, Bostr.5325s0145, Bostr.5342s0008, Bostr.5342s0010, Bostr.5342s0019, Bostr.5342s0021,
Bostr.5342s0022, Bostr.5342s0024, Bostr.5763s0001, Bostr.5763s0008, Bostr.5763s0009, Bostr.5763s0021, Bostr.5763s0023, Bostr.5763s0024, Bostr.5763s0027, Bostr.5763s0031, Bostr.5763s0036, Bostr.5763s0041, Bostr.5763s0043, Bostr.5763s0047, Bostr.5763s0054, Bostr.5763s0065, Bostr.5763s0066, Bostr.5763s0073, Bostr.5763s0081, Bostr.5763s0087, Bostr.5776s0001, Bostr.5835s0001, Bostr.6128s0004, Bostr.6192s0001, Bostr.6192s0007,
Bostr.6251s0004, Bostr.6251s0006, Bostr.6251s0008, Bostr.6251s0011, Bostr.6251s0012, Bostr.6251s0014, Bostr.6251s0015, Bostr.6251s0019, Bostr.6251s0020, Bostr.6251s0022, Bostr.6251s0024, Bostr.6251s0026, Bostr.6251s0030, Bostr.6251s0041, Bostr.6251s0051, Bostr.6251s0054, Bostr.6251s0060, Bostr.6251s0063, Bostr.6251s0064, Bostr.6251s0065, Bostr.6251s0066, Bostr.6251s0067, Bostr.6251s0070, Bostr.6251s0072, Bostr.6251s0075,
Bostr.6251s0076, Bostr.6251s0077, Bostr.6251s0082, Bostr.6251s0083, Bostr.6251s0088, Bostr.6251s0090, Bostr.6251s0091, Bostr.6251s0095, Bostr.6251s0096, Bostr.6251s0104, Bostr.6251s0105, Bostr.6251s0112, Bostr.6251s0121, Bostr.6251s0130, Bostr.6251s0136, Bostr.6251s0139, Bostr.6251s0140, Bostr.6251s0144, Bostr.6251s0147, Bostr.6251s0149, Bostr.6251s0150, Bostr.6251s0151, Bostr.6251s0152, Bostr.6251s0161, Bostr.6251s0162,
Bostr.6251s0167, Bostr.6251s0169, Bostr.6251s0172, Bostr.6371s0001, Bostr.6758s0006, Bostr.6758s0009, Bostr.6758s0010, Bostr.6758s0013, Bostr.6758s0014, Bostr.6758s0019, Bostr.6758s0020, Bostr.6758s0025, Bostr.6758s0026, Bostr.6758s0030, Bostr.6758s0032, Bostr.6758s0038, Bostr.6758s0043, Bostr.6758s0044, Bostr.6758s0047, Bostr.6758s0048, Bostr.6758s0052, Bostr.6758s0058, Bostr.6758s0072, Bostr.6758s0076, Bostr.6758s0081,
Bostr.6758s0082, Bostr.6758s0084, Bostr.6769s0002, Bostr.6769s0005, Bostr.6773s0008, Bostr.6864s0002, Bostr.6864s0003, Bostr.6864s0009, Bostr.6864s0010, Bostr.6864s0014, Bostr.6864s0019, Bostr.6864s0020, Bostr.6864s0034, Bostr.6864s0037, Bostr.6864s0038, Bostr.6864s0040, Bostr.6864s0041, Bostr.6864s0046, Bostr.6864s0047, Bostr.6864s0048, Bostr.6864s0051, Bostr.6864s0053, Bostr.6864s0055, Bostr.6864s0056, Bostr.6864s0057,
Bostr.6864s0066, Bostr.6864s0067, Bostr.6864s0070, Bostr.6864s0071, Bostr.6864s0075, Bostr.6864s0082, Bostr.6864s0083, Bostr.6864s0084, Bostr.6864s0097, Bostr.6864s0100, Bostr.6864s0106, Bostr.6864s0107, Bostr.6864s0110, Bostr.6864s0117, Bostr.6864s0128, Bostr.6864s0132, Bostr.6864s0133, Bostr.6864s0135, Bostr.6864s0138, Bostr.6864s0145, Bostr.6864s0153, Bostr.6864s0158, Bostr.6864s0159, Bostr.6864s0164, Bostr.6864s0166,
Bostr.6864s0170, Bostr.6864s0174, Bostr.6864s0188, Bostr.6864s0191, Bostr.6864s0192, Bostr.6864s0198, Bostr.6864s0206, Bostr.6864s0207, Bostr.6864s0208, Bostr.6864s0210, Bostr.6864s0228, Bostr.6864s0232, Bostr.6864s0234, Bostr.6864s0235, Bostr.6864s0237, Bostr.6864s0238, Bostr.6864s0248, Bostr.6864s0249, Bostr.6864s0254, Bostr.6864s0256, Bostr.6864s0261, Bostr.6864s0265, Bostr.6864s0272, Bostr.6864s0273, Bostr.6864s0275,
Bostr.6864s0276, Bostr.6864s0285, Bostr.6864s0286, Bostr.6864s0287, Bostr.6864s0291, Bostr.7128s0004, Bostr.7128s0007, Bostr.7128s0010, Bostr.7128s0017, Bostr.7128s0026, Bostr.7128s0028, Bostr.7128s0031, Bostr.7128s0037, Bostr.7128s0038, Bostr.7128s0046, Bostr.7128s0050, Bostr.7128s0051, Bostr.7128s0053, Bostr.7128s0055, Bostr.7128s0059, Bostr.7128s0060, Bostr.7128s0062, Bostr.7128s0064, Bostr.7128s0065, Bostr.7128s0074,
Bostr.7128s0082, Bostr.7128s0084, Bostr.7128s0090, Bostr.7128s0091, Bostr.7128s0093, Bostr.7128s0094, Bostr.7128s0095, Bostr.7128s0099, Bostr.7128s0100, Bostr.7128s0105, Bostr.7128s0119, Bostr.7128s0120, Bostr.7128s0125, Bostr.7128s0126, Bostr.7128s0129, Bostr.7128s0130, Bostr.7128s0141, Bostr.7128s0143, Bostr.7128s0144, Bostr.7128s0145, Bostr.7128s0146, Bostr.7128s0147, Bostr.7128s0154, Bostr.7128s0156, Bostr.7128s0159,
Bostr.7128s0165, Bostr.7128s0167, Bostr.7128s0174, Bostr.7128s0175, Bostr.7128s0177, Bostr.7128s0178, Bostr.7128s0180, Bostr.7128s0182, Bostr.7128s0190, Bostr.7128s0196, Bostr.7128s0206, Bostr.7128s0212, Bostr.7128s0216, Bostr.7128s0234, Bostr.7128s0237, Bostr.7128s0238, Bostr.7128s0250, Bostr.7128s0260, Bostr.7128s0263, Bostr.7128s0270, Bostr.7128s0274, Bostr.7128s0275, Bostr.7128s0287, Bostr.7128s0293, Bostr.7128s0294,
Bostr.7128s0302, Bostr.7128s0308, Bostr.7128s0314, Bostr.7128s0317, Bostr.7128s0318, Bostr.7128s0319, Bostr.7128s0322, Bostr.7128s0324, Bostr.7128s0328, Bostr.7128s0332, Bostr.7128s0333, Bostr.7128s0334, Bostr.7128s0341, Bostr.7128s0344, Bostr.7128s0348, Bostr.7128s0349, Bostr.7128s0353, Bostr.7128s0357, Bostr.7128s0359, Bostr.7128s0360, Bostr.7128s0366, Bostr.7128s0376, Bostr.7128s0386, Bostr.7128s0387, Bostr.7128s0390,
Bostr.7128s0391, Bostr.7128s0392, Bostr.7128s0399, Bostr.7128s0400, Bostr.7128s0404, Bostr.7128s0409, Bostr.7128s0410, Bostr.7128s0416, Bostr.7128s0423, Bostr.7128s0424, Bostr.7128s0426, Bostr.7128s0431, Bostr.7128s0440, Bostr.7128s0442, Bostr.7128s0447, Bostr.7128s0451, Bostr.7128s0452, Bostr.7128s0457, Bostr.7128s0465, Bostr.7128s0469, Bostr.7128s0470, Bostr.7128s0471, Bostr.7128s0472, Bostr.7128s0478, Bostr.7128s0484,
Bostr.7128s0490, Bostr.7128s0493, Bostr.7128s0495, Bostr.7128s0498, Bostr.7128s0505, Bostr.7128s0510, Bostr.7128s0513, Bostr.7128s0517, Bostr.7128s0518, Bostr.7128s0532, Bostr.7128s0536, Bostr.7128s0537, Bostr.7128s0539, Bostr.7128s0543, Bostr.7128s0548, Bostr.7128s0552, Bostr.7128s0567, Bostr.7128s0568, Bostr.7128s0570, Bostr.7128s0574, Bostr.7128s0575, Bostr.7128s0586, Bostr.7128s0595, Bostr.7128s0597, Bostr.7128s0598,
Bostr.7128s0610, Bostr.7128s0613, Bostr.7128s0615, Bostr.7128s0616, Bostr.7128s0620, Bostr.7128s0623, Bostr.7128s0629, Bostr.7128s0633, Bostr.7128s0636, Bostr.7128s0637, Bostr.7128s0638, Bostr.7128s0651, Bostr.7128s0652, Bostr.7128s0653, Bostr.7128s0661, Bostr.7128s0671, Bostr.7128s0676, Bostr.7128s0687, Bostr.7128s0688, Bostr.7128s0689, Bostr.7128s0691, Bostr.7128s0698, Bostr.7128s0699, Bostr.7128s0700, Bostr.7128s0705,
Bostr.7128s0710, Bostr.7199s0002, Bostr.7199s0003, Bostr.7199s0004, Bostr.7199s0006, Bostr.7200s0003, Bostr.7200s0005, Bostr.7200s0010, Bostr.7200s0014, Bostr.7200s0023, Bostr.7200s0031, Bostr.7200s0034, Bostr.7200s0036, Bostr.7200s0037, Bostr.7200s0042, Bostr.7200s0054, Bostr.7200s0062, Bostr.7200s0063, Bostr.7200s0072, Bostr.7200s0074, Bostr.7200s0077, Bostr.7200s0080, Bostr.7200s0081, Bostr.7200s0085, Bostr.7200s0089,
Bostr.7200s0091, Bostr.7200s0093, Bostr.7200s0096, Bostr.7200s0099, Bostr.7200s0100, Bostr.7200s0101, Bostr.7200s0102, Bostr.7200s0103, Bostr.7200s0104, Bostr.7200s0105, Bostr.7200s0107, Bostr.7200s0108, Bostr.7200s0110, Bostr.7200s0114, Bostr.7200s0115, Bostr.7200s0118, Bostr.7200s0122, Bostr.7200s0124, Bostr.7200s0128, Bostr.7200s0129, Bostr.7200s0130, Bostr.7200s0132, Bostr.7200s0144, Bostr.7200s0145, Bostr.7200s0152,
Bostr.7200s0153, Bostr.7200s0160, Bostr.7200s0162, Bostr.7200s0174, Bostr.7200s0176, Bostr.7200s0184, Bostr.7200s0185, Bostr.7200s0186, Bostr.7200s0194, Bostr.7200s0198, Bostr.7256s0001, Bostr.7305s0009, Bostr.7305s0018, Bostr.7305s0021, Bostr.7305s0024, Bostr.7305s0029, Bostr.7305s0031, Bostr.7305s0042, Bostr.7305s0045, Bostr.7305s0051, Bostr.7305s0060, Bostr.7305s0063, Bostr.7305s0065, Bostr.7305s0070, Bostr.7305s0074,
Bostr.7305s0080, Bostr.7305s0081, Bostr.7365s0007, Bostr.7365s0009, Bostr.7365s0012, Bostr.7365s0014, Bostr.7365s0019, Bostr.7365s0026, Bostr.7365s0030, Bostr.7365s0031, Bostr.7365s0036, Bostr.7365s0040, Bostr.7365s0059, Bostr.7365s0070, Bostr.7603s0001, Bostr.7792s0001, Bostr.7867s0003, Bostr.7867s0004, Bostr.7867s0006, Bostr.7867s0007, Bostr.7867s0012, Bostr.7867s0031, Bostr.7867s0044, Bostr.7867s0049, Bostr.7867s0066,
Bostr.7867s0069, Bostr.7867s0076, Bostr.7867s0078, Bostr.7867s0082, Bostr.7867s0083, Bostr.7867s0084, Bostr.7867s0086, Bostr.7867s0088, Bostr.7867s0096, Bostr.7867s0103, Bostr.7867s0104, Bostr.7867s0109, Bostr.7867s0121, Bostr.7867s0124, Bostr.7867s0126, Bostr.7867s0133, Bostr.7867s0135, Bostr.7867s0140, Bostr.7867s0148, Bostr.7867s0149, Bostr.7867s0151, Bostr.7867s0154, Bostr.7867s0157, Bostr.7867s0158, Bostr.7867s0159,
Bostr.7867s0160, Bostr.7867s0161, Bostr.7867s0164, Bostr.7867s0165, Bostr.7867s0169, Bostr.7867s0171, Bostr.7867s0175, Bostr.7867s0178, Bostr.7867s0198, Bostr.7867s0199, Bostr.7867s0202, Bostr.7867s0205, Bostr.7867s0211, Bostr.7867s0212, Bostr.7867s0219, Bostr.7867s0225, Bostr.7867s0226, Bostr.7867s0230, Bostr.7867s0231, Bostr.7867s0233, Bostr.7867s0239, Bostr.7867s0247, Bostr.7867s0249, Bostr.7867s0254, Bostr.7867s0257,
Bostr.7867s0262, Bostr.7867s0266, Bostr.7867s0267, Bostr.7867s0269, Bostr.7867s0274, Bostr.7867s0275, Bostr.7867s0276, Bostr.7867s0277, Bostr.7867s0287, Bostr.7867s0289, Bostr.7867s0294, Bostr.7867s0296, Bostr.7867s0303, Bostr.7867s0304, Bostr.7867s0305, Bostr.7867s0307, Bostr.7867s0308, Bostr.7867s0312, Bostr.7867s0314, Bostr.7867s0318, Bostr.7867s0324, Bostr.7867s0330, Bostr.7867s0331, Bostr.7867s0334, Bostr.7867s0338,
Bostr.7867s0343, Bostr.7867s0348, Bostr.7867s0351, Bostr.7867s0352, Bostr.7867s0353, Bostr.7867s0363, Bostr.7867s0367, Bostr.7867s0372, Bostr.7867s0373, Bostr.7867s0375, Bostr.7867s0377, Bostr.7867s0378, Bostr.7867s0379, Bostr.7867s0381, Bostr.7867s0383, Bostr.7867s0386, Bostr.7867s0395, Bostr.7867s0398, Bostr.7867s0399, Bostr.7867s0400, Bostr.7867s0402, Bostr.7867s0408, Bostr.7867s0409, Bostr.7867s0410, Bostr.7867s0413,
Bostr.7867s0416, Bostr.7867s0417, Bostr.7867s0431, Bostr.7867s0436, Bostr.7867s0437, Bostr.7867s0438, Bostr.7867s0446, Bostr.7867s0449, Bostr.7867s0455, Bostr.7867s0460, Bostr.7867s0464, Bostr.7867s0465, Bostr.7867s0478, Bostr.7867s0485, Bostr.7867s0486, Bostr.7867s0488, Bostr.7867s0501, Bostr.7867s0522, Bostr.7867s0528, Bostr.7867s0529, Bostr.7867s0534, Bostr.7867s0542, Bostr.7867s0544, Bostr.7867s0546, Bostr.7867s0547,
Bostr.7867s0551, Bostr.7867s0553, Bostr.7867s0557, Bostr.7867s0560, Bostr.7867s0563, Bostr.7867s0569, Bostr.7867s0574, Bostr.7867s0576, Bostr.7867s0577, Bostr.7867s0578, Bostr.7867s0582, Bostr.7867s0584, Bostr.7867s0587, Bostr.7867s0588, Bostr.7867s0596, Bostr.7867s0601, Bostr.7867s0607, Bostr.7867s0611, Bostr.7867s0613, Bostr.7867s0619, Bostr.7867s0620, Bostr.7867s0625, Bostr.7867s0638, Bostr.7867s0639, Bostr.7867s0643,
Bostr.7867s0644, Bostr.7867s0661, Bostr.7867s0664, Bostr.7867s0666, Bostr.7867s0669, Bostr.7867s0686, Bostr.7867s0687, Bostr.7867s0688, Bostr.7867s0691, Bostr.7867s0694, Bostr.7867s0695, Bostr.7867s0696, Bostr.7867s0697, Bostr.7867s0700, Bostr.7867s0702, Bostr.7867s0703, Bostr.7867s0710, Bostr.7867s0713, Bostr.7867s0716, Bostr.7867s0718, Bostr.7867s0719, Bostr.7867s0721, Bostr.7867s0722, Bostr.7867s0725, Bostr.7867s0726,
Bostr.7867s0730, Bostr.7867s0740, Bostr.7867s0741, Bostr.7867s0746, Bostr.7867s0750, Bostr.7867s0753, Bostr.7867s0757, Bostr.7867s0759, Bostr.7867s0768, Bostr.7867s0783, Bostr.7867s0785, Bostr.7867s0789, Bostr.7867s0796, Bostr.7867s0799, Bostr.7867s0800, Bostr.7867s0806, Bostr.7867s0807, Bostr.7867s0808, Bostr.7867s0811, Bostr.7867s0812, Bostr.7867s0813, Bostr.7867s0817, Bostr.7867s0821, Bostr.7867s0824, Bostr.7867s0825,
Bostr.7867s0840, Bostr.7867s0841, Bostr.7867s0842, Bostr.7867s0867, Bostr.7867s0877, Bostr.7867s0883, Bostr.7867s0885, Bostr.7867s0887, Bostr.7867s0890, Bostr.7867s0894, Bostr.7867s0895, Bostr.7867s0904, Bostr.7867s0906, Bostr.7867s0915, Bostr.7867s0917, Bostr.7867s0921, Bostr.7867s0924, Bostr.7867s0931, Bostr.7867s0935, Bostr.7867s0939, Bostr.7867s0943, Bostr.7867s0952, Bostr.7867s0953, Bostr.7867s0954, Bostr.7867s0956,
Bostr.7867s0972, Bostr.7867s0973, Bostr.7867s0974, Bostr.7867s0984, Bostr.7867s0987, Bostr.7867s0995, Bostr.7867s1010, Bostr.7867s1017, Bostr.7867s1018, Bostr.7867s1027, Bostr.7867s1036, Bostr.7867s1037, Bostr.7867s1042, Bostr.7867s1044, Bostr.7867s1047, Bostr.7867s1050, Bostr.7867s1056, Bostr.7867s1059, Bostr.7867s1060, Bostr.7867s1063, Bostr.7867s1066, Bostr.7867s1068, Bostr.7867s1070, Bostr.7867s1074, Bostr.7867s1081,
Bostr.7867s1082, Bostr.7867s1084, Bostr.7867s1085, Bostr.7867s1087, Bostr.7867s1089, Bostr.7867s1098, Bostr.7867s1101, Bostr.7867s1106, Bostr.7867s1112, Bostr.7867s1113, Bostr.7867s1115, Bostr.7867s1116, Bostr.7867s1117, Bostr.7867s1118, Bostr.7867s1126, Bostr.7867s1128, Bostr.7867s1129, Bostr.7867s1139, Bostr.7867s1140, Bostr.7867s1147, Bostr.7867s1157, Bostr.7867s1165, Bostr.7867s1166, Bostr.7867s1168, Bostr.7867s1170,
Bostr.7867s1174, Bostr.7867s1176, Bostr.7867s1183, Bostr.7867s1186, Bostr.7867s1187, Bostr.7867s1188, Bostr.7867s1190, Bostr.7867s1192, Bostr.7867s1194, Bostr.7867s1195, Bostr.7867s1203, Bostr.7867s1204, Bostr.7867s1208, Bostr.7867s1211, Bostr.7867s1212, Bostr.7867s1213, Bostr.7867s1215, Bostr.7867s1217, Bostr.7867s1224, Bostr.7867s1227, Bostr.7867s1232, Bostr.7867s1236, Bostr.7867s1244, Bostr.7867s1248, Bostr.7867s1250,
Bostr.7867s1261, Bostr.7867s1265, Bostr.7867s1266, Bostr.7867s1267, Bostr.7867s1268, Bostr.7867s1274, Bostr.7867s1275, Bostr.7867s1276, Bostr.7867s1282, Bostr.7867s1283, Bostr.7867s1291, Bostr.7867s1292, Bostr.7867s1293, Bostr.7867s1294, Bostr.7867s1297, Bostr.7867s1299, Bostr.7867s1307, Bostr.7867s1310, Bostr.7867s1316, Bostr.7867s1319, Bostr.7867s1320, Bostr.7867s1323, Bostr.7867s1326, Bostr.7867s1329, Bostr.7867s1331,
Bostr.7867s1335, Bostr.7867s1336, Bostr.7867s1341, Bostr.7867s1342, Bostr.7867s1343, Bostr.7867s1344, Bostr.7867s1345, Bostr.7867s1348, Bostr.7867s1349, Bostr.7867s1356, Bostr.7867s1357, Bostr.7867s1361, Bostr.7867s1362, Bostr.7867s1363, Bostr.7867s1366, Bostr.7867s1369, Bostr.7867s1370, Bostr.7867s1373, Bostr.7867s1378, Bostr.7867s1381, Bostr.7867s1388, Bostr.7867s1389, Bostr.7867s1394, Bostr.7867s1399, Bostr.7867s1415,
Bostr.7867s1416, Bostr.7867s1417, Bostr.7867s1422, Bostr.7867s1424, Bostr.7867s1426, Bostr.7867s1427, Bostr.7867s1441, Bostr.7867s1442, Bostr.7867s1451, Bostr.7867s1458, Bostr.7867s1460, Bostr.7867s1461, Bostr.7867s1463, Bostr.7867s1472, Bostr.7867s1476, Bostr.7867s1477, Bostr.7867s1484, Bostr.7867s1485, Bostr.7867s1486, Bostr.7867s1488, Bostr.7867s1494, Bostr.7867s1495, Bostr.7867s1497, Bostr.7867s1507, Bostr.7867s1508,
Bostr.7867s1512, Bostr.7867s1517, Bostr.7867s1524, Bostr.7867s1527, Bostr.7867s1533, Bostr.7867s1535, Bostr.7867s1536, Bostr.7867s1538, Bostr.7867s1542, Bostr.7867s1543, Bostr.7867s1544, Bostr.7867s1547, Bostr.7867s1548, Bostr.7867s1549, Bostr.7867s1551, Bostr.7867s1554, Bostr.7867s1558, Bostr.7867s1570, Bostr.7867s1571, Bostr.7867s1573, Bostr.7867s1578, Bostr.7867s1579, Bostr.7867s1580, Bostr.7867s1583, Bostr.7867s1597,
Bostr.7867s1607, Bostr.7867s1609, Bostr.7867s1621, Bostr.7867s1622, Bostr.7867s1625, Bostr.7867s1628, Bostr.7867s1635, Bostr.7903s0008, Bostr.7903s0011, Bostr.7903s0012, Bostr.7903s0014, Bostr.7903s0023, Bostr.7903s0026, Bostr.7903s0029, Bostr.7903s0031, Bostr.7903s0034, Bostr.7903s0037, Bostr.7903s0042, Bostr.7903s0048, Bostr.7903s0051, Bostr.7903s0054, Bostr.7903s0066, Bostr.7903s0067, Bostr.7903s0076, Bostr.7903s0080,
Bostr.7903s0083, Bostr.7903s0100, Bostr.7903s0102, Bostr.7903s0103, Bostr.7903s0117, Bostr.7903s0121, Bostr.7903s0128, Bostr.7903s0133, Bostr.7903s0137, Bostr.7903s0139, Bostr.7903s0140, Bostr.7903s0141, Bostr.7903s0143, Bostr.7903s0144, Bostr.7903s0145, Bostr.7903s0150, Bostr.7903s0155, Bostr.7903s0156, Bostr.7903s0157, Bostr.7903s0163, Bostr.7903s0165, Bostr.7903s0166, Bostr.7903s0168, Bostr.7903s0170, Bostr.8111s0007,
Bostr.8169s0008, Bostr.8169s0015, Bostr.8169s0017, Bostr.8169s0021, Bostr.8169s0026, Bostr.8169s0028, Bostr.8169s0029, Bostr.8169s0036, Bostr.8169s0040, Bostr.8169s0049, Bostr.8169s0055, Bostr.8169s0056, Bostr.8169s0058, Bostr.8169s0059, Bostr.8705s0008, Bostr.8819s0004, Bostr.8819s0011, Bostr.8819s0012, Bostr.8819s0013, Bostr.8819s0016, Bostr.8819s0017, Bostr.8819s0021, Bostr.8819s0024, Bostr.8819s0027, Bostr.8819s0039,
Bostr.8819s0040, Bostr.8819s0041, Bostr.8819s0045, Bostr.8819s0046, Bostr.8819s0067, Bostr.8819s0069, Bostr.8819s0074, Bostr.8819s0075, Bostr.8819s0076, Bostr.8819s0080, Bostr.8819s0082, Bostr.8819s0083, Bostr.8819s0105, Bostr.8819s0111, Bostr.8819s0114, Bostr.8819s0123, Bostr.8819s0127, Bostr.8819s0128, Bostr.8819s0132, Bostr.8819s0134, Bostr.8819s0136, Bostr.8819s0141, Bostr.8819s0152, Bostr.8819s0156, Bostr.8819s0162,
Bostr.8819s0173, Bostr.8819s0174, Bostr.8819s0175, Bostr.8819s0178, Bostr.8819s0188, Bostr.8819s0189, Bostr.9017s0009, Bostr.9017s0012, Bostr.9017s0015, Bostr.9017s0028, Bostr.9081s0001, Bostr.9345s0005, Bostr.9345s0006, Bostr.9345s0012, Bostr.9345s0018, Bostr.9345s0031, Bostr.9345s0032, Bostr.9345s0038, Bostr.9345s0040, Bostr.9345s0041, Bostr.9345s0043, Bostr.9345s0047, Bostr.9345s0051, Bostr.9345s0052, Bostr.9345s0055,
Bostr.9345s0056, Bostr.9345s0060, Bostr.9345s0068, Bostr.9345s0069, Bostr.9345s0072, Bostr.9345s0073, Bostr.9600s0016, Bostr.9600s0017, Bostr.9600s0023, Bostr.9600s0025, Bostr.9600s0026, Bostr.9600s0028, Bostr.9600s0031, Bostr.9600s0034, Bostr.9600s0041, Bostr.9600s0046, Bostr.9600s0047, Bostr.9638s0004, Bostr.9638s0006, Bostr.9638s0016, Bostr.9638s0017, Bostr.9638s0022, Bostr.9638s0030, Bostr.9638s0033, Bostr.9638s0038,
Bostr.9638s0040, Bostr.9638s0043, Bostr.9638s0052, Bostr.9638s0053, Bostr.9638s0055, Bostr.9638s0056, Bostr.9638s0059, Bostr.9638s0060, Bostr.9638s0063, Bostr.9638s0076, Bostr.9638s0085, Bostr.9638s0087, Bostr.9638s0090, Bostr.9638s0097, Bostr.9638s0103, Bostr.9638s0106, Bostr.9638s0120, Bostr.9640s0001, Bostr.9686s0005, Bostr.9686s0007, Bostr.9686s0008, Bostr.9741s0001, Bostr.9741s0004, Bostr.9741s0010, Bostr.9741s0014,
Bostr.9935s0001

Regulon: Bostr.0697s0149 targets
